Organism: Micrurus fulvius. Proteins placed by automatic annotation (unreviewed entries).

Sub-pathway: CDP-diacylglycerol from sn-glycerol 3-phosphate
Step 3 of 3: phosphatidate cytidylyltransferase (EC 2.7.7.41). Genes: U3ERT4
  a 1,2-diacyl-sn-glycero-3-phosphate + CTP + H(+) = a CDP-1,2-diacyl-sn-glycerol + diphosphate [RHEA:16229]
  1,2-di-(5Z,8Z,11Z,14Z)-eicosatetraenoyl-sn-glycero-3-phosphate + CTP + H(+) = 1,2-di-(5Z,8Z,11Z,14Z-eicosatetraenoyl)-sn-glycero-3-cytidine-5'-diphosphate + diphosphate [RHEA:45656]
  1-octadecanoyl-2-(9Z,12Z-octadecadienoyl)-sn-glycero-3-phosphate + CTP + H(+) = 1-octadecanoyl-2-(9Z,12Z-octadecadienoyl)-sn-glycero-3-cytidine-5'-diphosphate + diphosphate [RHEA:45660]
  1,2-di-(9Z,12Z-octadecadienoyl)-sn-glycero-3-phosphate + CTP + H(+) = 1,2-di-(9Z,12Z-octadecadienoyl)-sn-glycero-3-cytidine-5'-diphosphate + diphosphate [RHEA:45672]
  1-octadecanoyl-2-(9Z-octadecenoyl)-sn-glycero-3-phosphate + CTP + H(+) = 1-octadecanoyl-2-(9Z-octadecenoyl)-sn-glycero-3-cytidine-5'-diphosphate + diphosphate [RHEA:45664]
  1-octadecanoyl-2-(5Z,8Z,11Z,14Z-eicosatetraenoyl)-sn-glycero-3-phosphate + CTP + H(+) = 1-octadecanoyl-2-(5Z,8Z,11Z,14Z-eicosatetraenoyl)-sn-glycero-3-cytidine-5'-diphosphate + diphosphate [RHEA:45648]
  1-octadecanoyl-2-(4Z,7Z,10Z,13Z,16Z,19Z-docosahexaenoyl)-sn-glycero-3-phosphate + CTP + H(+) = 1-octadecanoyl-2-(4Z,7Z,10Z,13Z,16Z,19Z-docosahexaenoyl)-sn-glycero-3-cytidine-5'-diphosphate + diphosphate [RHEA:45668]
  1-hexadecanoyl-2-(5Z,8Z,11Z,14Z-eicosatetraenoyl)-sn-glycero-3-phosphate + CTP + H(+) = 1-hexadecanoyl-2-(5Z,8Z,11Z,14Z-eicosatetraenoyl)-sn-glycero-3-cytidine-5'-diphosphate + diphosphate [RHEA:45652]
  1,2-di-(9Z-octadecenoyl)-sn-glycero-3-phosphate + CTP + H(+) = 1,2-di-(9Z-octadecenoyl)-sn-glycero-3-cytidine-5'-diphosphate + diphosphate [RHEA:45676]

Pathway: CDP-diacylglycerol biosynthesis (phospholipid metabolism) in Micrurus fulvius.
